EMBL GEMs Pedosphaera parvula Ellin514: Lipopolysaccharide Biosynthesis / Recycling
Organism: Pedosphaera parvula Ellin514
55 reactions and 27 genes.
The model file names no subsystems; reactions are grouped by the subsystem or pathway that their identifiers have in BiGG, VMH, KEGG or MetaCyc, so a group may be only a fragment of its pathway.

1. KDO(2)-Lipid IV(A) 3-O-deacetylase (n-C14:0) (extracellular membrane) (K2L4A3ODAex)
   H2O + KDO(2)-lipid IV(A) => H+ + 3-hydroxy tetradecanoate (n-C14:0) + KDO(2)-lipid IV(B)  (extracellular space)
   Genes: WP_007418380.1

2. 3-deoxy -D-manno-octulosonic -acid 8-phosphate synthase (KDOPS), EC 2.5.1.55
   D-Arabinose 5-phosphate + H2O + Phosphoenolpyruvate => 3-Deoxy-D-manno-octulosonate 8-phosphate + Phosphate  (cytosol)
   Genes: WP_007417072.1

3. 3-deoxy-manno-octulosonate-8-phosphatase (KDOPP), EC 3.1.3.45
   H2O + 3-Deoxy-D-manno-octulosonate 8-phosphate => 3-Deoxy-D-manno-2-octulosonate + Phosphate  (cytosol)
   Genes: WP_007417073.1

4. Sedoheptulose 7-phosphate isomerase (S7PI), EC 5.3.1.28
   Sedoheptulose 7-phosphate => D-Glycero-D-manno-heptose 7-phosphate  (cytosol)
   Genes: WP_007412929.1

5. D-glycero-D-manno-heptose 7-phosphate kinase (GMHEPK)
   ATP + D-Glycero-D-manno-heptose 7-phosphate => ADP + D-Glycero-D-manno-heptose 1,7-bisphosphate + H+  (cytosol)
   Genes: WP_007414943.1

6. D-glycero-D-manno-heptose 1,7-bisphosphate phosphatase (GMHEPPA)
   D-Glycero-D-manno-heptose 1,7-bisphosphate + H2O => D-Glycero-D-manno-heptose 1-phosphate + Phosphate  (cytosol)

7. D-glycero-D-manno-hepose 1-phosphate adenyltransferase (GMHEPAT), EC 2.7.7.70
   ATP + D-Glycero-D-manno-heptose 1-phosphate + H+ => ADP-D-glycero-D-manno-heptose + Diphosphate  (cytosol)
   Genes: WP_007414943.1

8. ADP-D-glycero-D-manno-heptose epimerase (AGMHE), EC 5.1.3.20
   ADP-D-glycero-D-manno-heptose => ADP-L-glycero-D-manno-heptose  (cytosol)
   Genes: WP_007412593.1

9. Heptosyltransferase I (LPS core synthesis) (HEPT1), EC 2.4
   ADP-L-glycero-D-manno-heptose + KDO(2)-lipid (A) => ADP + H+ + Heptosyl-kdo2-lipidA  (cytosol)
   Genes: WP_040550814.1

10. Heptosyltransferase II (LPS core synthesis) (HEPT2), EC 2
   ADP-L-glycero-D-manno-heptose + Heptosyl-kdo2-lipidA => ADP + H+ + Heptosyl-heptosyl-kdo2-lipidA  (cytosol)
   Genes: WP_007417961.1

11. Glucosyltransferase (LPS core synthesis) (glucosyl-(1->4Hep1)-heptosyl-(1->3)-heptosyl-(1->5)-kdo2-lipidA) (GLCTR4)
   Heptosyl-heptosyl-kdo2-lipidA + UDPglucose => H+ + UDP + Glucosyl-heptosyl-heptosyl-kdo2-lipidA  (cytosol)
   Genes: WP_007417756.1

12. Heptosyltransferase (LPS core synthesis) (heptosyl-(1->3Hep2)-glucosyl-(1->4Hep1)-heptosyl-(1->3)-heptosyl-(1->5)-kdo2-lipidA) (HEPT5)
   ADP-L-glycero-D-manno-heptose + Glucosyl-heptosyl-heptosyl-kdo2-lipidA => ADP + H+ + Heptosyl-glucosyl-heptosyl-heptosyl-kdo2-lipidA  (cytosol)
   Genes: WP_007417753.1

13. Geobacter metallireucens modelified lipid A transport via ABC system (periplasm) (GM1LIPAabcpp)
   ATP [cytosol] + H2O [cytosol] + Heptosyl-glucosyl-heptosyl-heptosyl-kdo2-lipidA [cytosol] => ADP [cytosol] + H+ [cytosol] + Phosphate [cytosol] + Heptosyl-glucosyl-heptosyl-heptosyl-kdo2-lipidA [periplasm]
   Genes: WP_007417387.1

14. 4-amino-4-deoxy-L-arabinotransferase (LPS lipid A modification, periplasmic face of membrane)) (LA4NTGM1pp)
   Undecaprenyl phosphate-4-amino-4-deoxy-L-arabinose + Heptosyl-glucosyl-heptosyl-heptosyl-kdo2-lipidA => Undecaprenyl phosphate + 4-Amino-4-deoxy-L-arabinose modified core oligosaccharide lipid A (G. metallireducens, variant 1)  (periplasm)

15. G. metallireducens core lipid A transport via ABC system (periplasm to extracellular) (GM1LIPAabctex)
   ATP [cytosol] + H2O [cytosol] + 4-Amino-4-deoxy-L-arabinose modified core oligosaccharide lipid A (G. metallireducens, variant 1) [periplasm] => ADP [cytosol] + H+ [cytosol] + Phosphate [cytosol] + 4-Amino-4-deoxy-L-arabinose modified core oligosaccharide lipid A (G. metallireducens, variant 1) [extracellular space]

16. Geobacter metallireducens Lipid A (variant 1) 3-O-deacetylase (n-C14:0) (extracellular membrane) (GM1LIPA3ODAex)
   H2O + 4-Amino-4-deoxy-L-arabinose modified core oligosaccharide lipid A (G. metallireducens, variant 1) => H+ + 3-hydroxy tetradecanoate (n-C14:0) + 4-Amino-4-deoxy-L-arabinose modified core oligosaccharide lipid B (G. metallireducens, variant 1)  (extracellular space)
   Genes: WP_007418380.1

17. Undecaprenyl phosphate transport (cytoplasm to periplasm) (UDCPPtppi)
   Undecaprenyl phosphate [periplasm] => Undecaprenyl phosphate [cytosol]

18. Heptosyltransferase I (LPS core synthesis) (glucosediaminyl) (HEPT1N)
   ADP-L-glycero-D-manno-heptose + KDO(2)-lipid (A) (glucosediaminyl) => ADP + H+ + Heptosyl-kdo2-lipidA (glucosediaminyl)  (cytosol)
   Genes: WP_040550814.1

19. Heptosyltransferase II (LPS core synthesis) (glucosediaminyl) (HEPT2N)
   ADP-L-glycero-D-manno-heptose + Heptosyl-kdo2-lipidA (glucosediaminyl) => ADP + H+ + Heptosyl-heptosyl-kdo2-lipidA (glucosediaminyl)  (cytosol)
   Genes: WP_007417961.1

20. Glucosyltransferase (LPS core synthesis) (glucosediamine) (glucosyl-(1->4Hep1)-heptosyl-(1->3)-heptosyl-(1->5)-kdo2-lipidA) (GLCTR4N)
   UDPglucose + Heptosyl-heptosyl-kdo2-lipidA (glucosediaminyl) => H+ + UDP + Glucosyl-heptosyl-heptosyl-kdo2-lipidA (glucosediamine)  (cytosol)
   Genes: WP_007417756.1

21. Heptosyltransferase (LPS core synthesis) (glucosediamine) (heptosyl-(1->3Hep2)-glucosyl-(1->4Hep1)-heptosyl-(1->3)-heptosyl-(1->5)-kdo2-lipidA) (HEPT5N)
   ADP-L-glycero-D-manno-heptose + Glucosyl-heptosyl-heptosyl-kdo2-lipidA (glucosediamine) => ADP + H+ + Heptosyl-glucosyl-heptosyl-heptosyl-kdo2-lipidA (glucosediamine)  (cytosol)
   Genes: WP_007417753.1

22. Geobacter metallireucens modelified lipid A transport via ABC system (periplasm) (GM2LIPAabcpp)
   ATP [cytosol] + H2O [cytosol] + Heptosyl-glucosyl-heptosyl-heptosyl-kdo2-lipidA (glucosediamine) [cytosol] => ADP [cytosol] + H+ [cytosol] + Phosphate [cytosol] + Heptosyl-glucosyl-heptosyl-heptosyl-kdo2-lipidA (glucosediamine) [periplasm]
   Genes: WP_007417387.1

23. 4-amino-4-deoxy-L-arabinotransferase (LPS lipid A modification, periplasmic face of membrane)) (LA4NTGM2pp)
   Undecaprenyl phosphate-4-amino-4-deoxy-L-arabinose + Heptosyl-glucosyl-heptosyl-heptosyl-kdo2-lipidA (glucosediamine) => Undecaprenyl phosphate + 4-Amino-4-deoxy-L-arabinose modified core oligosaccharide lipid A (G. metallireducens, variant 2)  (periplasm)

24. G. metallireducens core lipid A transport via ABC system (periplasm to extracellular) (GM2LIPAabctex)
   ATP [cytosol] + H2O [cytosol] + 4-Amino-4-deoxy-L-arabinose modified core oligosaccharide lipid A (G. metallireducens, variant 2) [periplasm] => ADP [cytosol] + H+ [cytosol] + Phosphate [cytosol] + 4-Amino-4-deoxy-L-arabinose modified core oligosaccharide lipid A (G. metallireducens, variant 2) [extracellular space]

25. UDP-N-acetylglucosamine 3-dehydrogenase, NAD-dependent (UACGAMDH)
   NAD+ + UDP-N-acetyl-D-glucosamine <=> H+ + NADH + UDP-2-acetamido-2-deoxy-alpha-D-ribo-hexopyranos-3-ulose  (cytosol)
   Genes: WP_007418289.1

26. UDP-2-acetamido-2-deoxy-alpha-D-ribo-hexopyranos-3-ulose 3-aminotransferase (UACGAMOAT)
   L-Glutamate + UDP-2-acetamido-2-deoxy-alpha-D-ribo-hexopyranos-3-ulose <=> 2-Oxoglutarate + UDP-2-N-acetylglucose-2,3-diamine  (cytosol)
   Genes: WP_007417750.1

27. UDP-4''-ketopentose:UDP-4-amino-4-deoxy-L-arabinose aminotransferase (UDPKAAT), EC 2.6.1.87
   L-Glutamate + UDP-4-keto-pyranose <=> 2-Oxoglutarate + Uridine 5''-diphospho-{beta}-4-deoxy-4-amino-L-arabinose  (cytosol)
   Genes: WP_007412841.1 or WP_007412965.1

28. UDP-2-N-acetylglucose-2,3-diamine acyltransferase (UAGAATN)
   (R)-3-Hydroxytetradecanoyl-[acyl-carrier protein] + UDP-2-N-acetylglucose-2,3-diamine <=> Acyl carrier protein + H+ + UDP-3-N-(3-hydroxytetradecanoyl)-2-N-acetylglucosediamine  (cytosol)
   Genes: WP_007418513.1 or WP_007418536.1

29. UDP-N-acetylglucosamine acyltransferase (UAGAAT), EC 2.3.1.129
   (R)-3-Hydroxytetradecanoyl-[acyl-carrier protein] + UDP-N-acetyl-D-glucosamine <=> Acyl carrier protein + UDP-3-O-(3-hydroxytetradecanoyl)-N-acetylglucosamine  (cytosol)
   Genes: WP_007418513.1 or WP_007418536.1 or (WP_007418536.1 and WP_007418888.1)

30. UDP-3-O-acetylglucosamine deacetylase (UHGADA), EC 3.5.1.108
   H2O + UDP-3-O-(3-hydroxytetradecanoyl)-N-acetylglucosamine => Acetate + UDP-3-O-(3-hydroxytetradecanoyl)-D-glucosamine  (cytosol)

31. UDP-3-O-(3-hydroxymyristoyl)glucosamine acyltransferase (U23GAAT), EC 2.3.1.191
   (R)-3-Hydroxytetradecanoyl-[acyl-carrier protein] + UDP-3-O-(3-hydroxytetradecanoyl)-D-glucosamine => Acyl carrier protein + H+ + UDP-2,3-bis(3-hydroxytetradecanoyl)glucosamine  (cytosol)
   Genes: WP_007418563.1

32. Lipid A disaccaride synthase (LPADSS), EC 2.4.1.182
   2,3-Bis(3-hydroxytetradecanoyl)-beta-D-glucosaminyl 1-phosphate + UDP-2,3-bis(3-hydroxytetradecanoyl)glucosamine => H+ + Lipid A Disaccharide + UDP  (cytosol)
   Genes: WP_007414919.1

33. Tetraacyldisaccharide 4'kinase (TDSK), EC 2.7.1.130
   ATP + Lipid A Disaccharide => ADP + H+ + 2,3,2'3'-Tetrakis(beta-hydroxymyristoyl)-D-glucosaminyl-1,6-beta-D-glucosamine 1,4'-bisphosphate  (cytosol)
   Genes: WP_007417959.1

34. 3-deoxy-D-manno-octulosonic acid transferase (MOAT), EC 2.4.99.12
   CMP-3-deoxy-D-manno-octulosonate + 2,3,2'3'-Tetrakis(beta-hydroxymyristoyl)-D-glucosaminyl-1,6-beta-D-glucosamine 1,4'-bisphosphate => CMP + H+ + KDO-lipid IV(A)  (cytosol)
   Genes: WP_007413158.1

35. 3-deoxy-D-manno-octulosonic acid transferase (MOAT2), EC 2.4.99.13
   CMP-3-deoxy-D-manno-octulosonate + KDO-lipid IV(A) => CMP + H+ + KDO(2)-lipid IV(A)  (cytosol)
   Genes: WP_007413158.1

36. Endotoxin Synthesis (lauroyl transferase) (EDTXS1), EC 2.3.1.241
   Dodecanoyl-ACP (n-C12:0ACP) + KDO(2)-lipid IV(A) => Acyl carrier protein + KDO(2)-lipid IV(A) with laurate  (cytosol)
   Genes: WP_007414859.1 or WP_007417960.1

37. Endotoxin Synthesis (myristoyl transferase) (EDTXS2), EC 2.3.1.243
   KDO(2)-lipid IV(A) with laurate + Myristoyl-ACP (n-C14:0ACP) => Acyl carrier protein + KDO(2)-lipid (A)  (cytosol)

38. Lipid A transport via ABC system (periplasm) (LIPAabcpp)
   ATP [cytosol] + H2O [cytosol] + KDO(2)-lipid (A) [cytosol] => ADP [cytosol] + H+ [cytosol] + Phosphate [cytosol] + KDO(2)-lipid (A) [periplasm]
   Genes: WP_007417387.1 or WP_007417751.1

39. Lipid A transport via vector (periplasm to extracellular) (LIPAtex)
   KDO(2)-lipid (A) [periplasm] => KDO(2)-lipid (A) [extracellular space]

40. Lipid A 3-O-deacetylase (n-C14:0) (extracellular membrane) (LIPA3ODAex)
   H2O + KDO(2)-lipid (A) => H+ + 3-hydroxy tetradecanoate (n-C14:0) + KDO(2)-lipid (B)  (extracellular space)
   Genes: WP_007418380.1

41. Phosphoethanolamine transferase (c-C16:1) (PETNT161pp)
   KDO(2)-lipid (A) + Phosphatidylethanolamine (dihexadec-9enoyl, n-C16:1) => 1,2-Diacyl-sn-glycerol (dihexadec-9-enoyl, n-C16:1) + Phosphoethanolamine KDO(2)-lipid (A)  (periplasm)

42. Phosphoethanolamine lipid A transport via vector (periplasm to extracellular) (ENLIPAtex)
   Phosphoethanolamine KDO(2)-lipid (A) [periplasm] => Phosphoethanolamine KDO(2)-lipid (A) [extracellular space]

43. Phosphoethanolamine transferase (c-C16:1) (PETNT181pp)
   KDO(2)-lipid (A) + Phosphatidylethanolamine (dioctadec-11-enoyl, n-C18:1) => 1,2-Diacyl-sn-glycerol (dioctadec-11-enoyl, n-C18:1) + Phosphoethanolamine KDO(2)-lipid (A)  (periplasm)

44. UDP-sugar hydrolase (USHD), EC 3.6.1.54
   H2O + UDP-2,3-bis(3-hydroxytetradecanoyl)glucosamine => 2 H+ + 2,3-Bis(3-hydroxytetradecanoyl)-beta-D-glucosaminyl 1-phosphate + UMP  (cytosol)
   Genes: WP_007412576.1 or WP_007418330.1

45. UDP-3-N-2-N-acetylglucosediamine deacetylase (UHGADAN)
   H2O + UDP-3-N-(3-hydroxytetradecanoyl)-2-N-acetylglucosediamine => Acetate + UDP-3-N-(3-hydroxytetradecanoyl)-glucose-2,3-diamine  (cytosol)

46. UDP-3-N-(3-hydroxymyristoyl)glucosediamine 2-N-acyltransferase (U23GAATN)
   (R)-3-Hydroxytetradecanoyl-[acyl-carrier protein] + UDP-3-N-(3-hydroxytetradecanoyl)-glucose-2,3-diamine => Acyl carrier protein + H+ + UDP-2,3-bis(3-hydroxytetradecanoyl)glucosediamine  (cytosol)
   Genes: WP_007418563.1

47. Lipid A disaccaride synthase (glucosediaminyl) (LPADSSN)
   2,3-Bis(3-hydroxytetradecanoyl)-beta-D-glucosediamine 1-phosphate + UDP-2,3-bis(3-hydroxytetradecanoyl)glucosediamine => H+ + UDP + Lipid A Disaccharide (glucosediaminyl)  (cytosol)
   Genes: WP_007414919.1

48. Tetraacyldisaccharide 4'kinase (glucosediaminyl) (TDSKN)
   ATP + Lipid A Disaccharide (glucosediaminyl) => ADP + H+ + 2,3,2'3'-Tetrakis(beta-hydroxymyristoyl)-D-glucosaminyl-1,6-beta-D-glucosediaminyl 1,4'-bisphosphate  (cytosol)
   Genes: WP_007417959.1

49. 3-deoxy-D-manno-octulosonic acid transferase (glucosediaminyl) (MOATN)
   CMP-3-deoxy-D-manno-octulosonate + 2,3,2'3'-Tetrakis(beta-hydroxymyristoyl)-D-glucosaminyl-1,6-beta-D-glucosediaminyl 1,4'-bisphosphate => CMP + H+ + KDO-lipid IV(A) (glucosediaminyl)  (cytosol)
   Genes: WP_007413158.1

50. 3-deoxy-D-manno-octulosonic acid transferase (glucosediaminyl) (MOAT2N)
   CMP-3-deoxy-D-manno-octulosonate + KDO-lipid IV(A) (glucosediaminyl) => CMP + H+ + KDO(2)-lipid IV(A) (glucosediaminyl)  (cytosol)
   Genes: WP_007413158.1

51. Endotoxin Synthesis (lauroyl transferase) (glucosediaminyl) (EDTXS1N)
   Dodecanoyl-ACP (n-C12:0ACP) + KDO(2)-lipid IV(A) (glucosediaminyl) => Acyl carrier protein + KDO(2)-lipid IV(A) with laurate (glucosediaminyl)  (cytosol)
   Genes: WP_007417960.1

52. Endotoxin Synthesis (myristoyl transferase) (glucosediaminyl) (EDTXS2N)
   Myristoyl-ACP (n-C14:0ACP) + KDO(2)-lipid IV(A) with laurate (glucosediaminyl) => Acyl carrier protein + KDO(2)-lipid (A) (glucosediaminyl)  (cytosol)

53. UDP-N-2,N-3-di-(3-hydroxyacyl)glucosediamine pyrophosphatase (USHDN)
   H2O + UDP-2,3-bis(3-hydroxytetradecanoyl)glucosediamine => 2 H+ + UMP + 2,3-Bis(3-hydroxytetradecanoyl)-beta-D-glucosediamine 1-phosphate  (cytosol)
   Genes: WP_007418330.1

54. UDP-glucuronate C-4'' decarboxylase (UDPGDC), EC 1.1.1.305
   NAD+ + UDP-D-glucuronate => CO2 + NADH + UDP-4-keto-pyranose  (cytosol)

55. Transport (cytoplasm to periplasm) (ULA4Ntppi)
   Undecaprenyl phosphate-4-amino-4-deoxy-L-arabinose [cytosol] => Undecaprenyl phosphate-4-amino-4-deoxy-L-arabinose [periplasm]

Genes: WP_007412593.1, WP_007414859.1, WP_007417960.1, WP_007417756.1, WP_007418380.1, WP_007417387.1, WP_007414943.1, WP_040550814.1, WP_007417961.1, WP_007417753.1, WP_007417073.1, WP_007417072.1, WP_007417751.1, WP_007414919.1, WP_007413158.1, WP_007412929.1, WP_007417959.1, WP_007418563.1, WP_007418289.1, WP_007417750.1, WP_007418513.1, WP_007418536.1, WP_007418888.1, WP_007412841.1, WP_007412965.1, WP_007412576.1, WP_007418330.1